Organism: Agelaius phoeniceus. Proteins placed by automatic annotation (unreviewed entries).

Other members. Genes: Acac_0 (AGEPHO_R04132, A0A7K7K8S4)

Pathway: malonyl-CoA biosynthesis (lipid metabolism) in Agelaius phoeniceus.
